Pathway: Carbon fixation in photosynthetic organisms - Rahnella bonaserana
KEGG pathway rbon00710
Organism: Rahnella bonaserana (Prokaryotes > Bacteria > Enterobacteria > Rahnella)
Genes are placed on KEGG's reference pathway by orthology. The organism may not use every step.
Class: Metabolism > Energy metabolism

[CAM (Crassulacean acid metabolism), dark (module M00168, complete in this genome)]
(1) Phosphoenolpyruvate + CO2 => Oxaloacetate. Orthophosphate + Oxaloacetate <=> H2O + Phosphoenolpyruvate + CO2 (R00345, EC 4.1.1.31). Catalysed by phosphoenolpyruvate carboxylase: ppc (QNM34_21880).
(2) Oxaloacetate => (S)-Malate. (S)-Malate + NAD+ <=> Oxaloacetate + NADH + H+ (R00342, EC 1.1.1.37). Catalysed by malate dehydrogenase: mdh (QNM34_02195).

[Reductive pentose phosphate cycle (Calvin cycle) (module M00165, partly present)]
(1) CO2 + D-Ribulose 1,5-bisphosphate => 3-Phospho-D-glycerate. Reaction R00024. No gene is listed for this step.
(2) 3-Phospho-D-glycerate => 3-Phospho-D-glyceroyl phosphate. ATP + 3-Phospho-D-glycerate <=> ADP + 3-Phospho-D-glyceroyl phosphate (R01512, EC 2.7.2.3). Catalysed by phosphoglycerate kinase: pgk (QNM34_18045).
(3) 3-Phospho-D-glyceroyl phosphate => D-Glyceraldehyde 3-phosphate. D-Glyceraldehyde 3-phosphate + Orthophosphate + NAD+ <=> 3-Phospho-D-glyceroyl phosphate + NADH + H+ (R01061, EC 1.2.1.12). Catalysed by glyceraldehyde 3-phosphate dehydrogenase (phosphorylating): gap (QNM34_11340).
(4) D-Glyceraldehyde 3-phosphate <=> Glycerone phosphate (R01015, EC 5.3.1.1). Catalysed by triosephosphate isomerase (TIM): tpiA (QNM34_21985).
(5) D-Glyceraldehyde 3-phosphate + Glycerone phosphate => D-Fructose 1,6-bisphosphate. D-Fructose 1,6-bisphosphate <=> Glycerone phosphate + D-Glyceraldehyde 3-phosphate (R01068, EC 4.1.2.13). Catalysed by fructose-bisphosphate aldolase, class II: fbaA (QNM34_18040); fructose-bisphosphate aldolase, class I: fbaB (QNM34_10340).
(6) D-Fructose 1,6-bisphosphate => D-Fructose 6-phosphate. D-Fructose 1,6-bisphosphate + H2O <=> D-Fructose 6-phosphate + Orthophosphate (R00762, EC 3.1.3.11). Catalysed by fructose-1,6-bisphosphatase II: glpX (QNM34_21960); fructose-1,6-bisphosphatase I: fbp (QNM34_02170).
(7) D-Fructose 6-phosphate + D-Glyceraldehyde 3-phosphate <=> D-Erythrose 4-phosphate + D-Xylulose 5-phosphate (R01067, EC 2.2.1.1). Catalysed by transketolase: tkt (QNM34_05525), QNM34_06405, QNM34_06410, tkt (QNM34_18055).
(8) D-Erythrose 4-phosphate + Glycerone phosphate => Sedoheptulose 1,7-bisphosphate. Sedoheptulose 1,7-bisphosphate <=> Glycerone phosphate + D-Erythrose 4-phosphate (R01829, EC 4.1.2.13). Catalysed by fructose-bisphosphate aldolase, class II: fbaA; fructose-bisphosphate aldolase, class I: fbaB.
(9) From the product of step 7: D-Erythrose 4-phosphate + D-Fructose 6-phosphate => Sedoheptulose 7-phosphate + D-Glyceraldehyde 3-phosphate. Sedoheptulose 7-phosphate + D-Glyceraldehyde 3-phosphate <=> D-Erythrose 4-phosphate + D-Fructose 6-phosphate (R08575, EC 2.2.1.2). Catalysed by transaldolase: tal (QNM34_05530), tal (QNM34_19315).
(10) From the product of step 8: Sedoheptulose 1,7-bisphosphate => Sedoheptulose 7-phosphate. Reaction R01845. No gene is listed for this step.
(11) Sedoheptulose 7-phosphate + D-Glyceraldehyde 3-phosphate <=> D-Ribose 5-phosphate + D-Xylulose 5-phosphate (R01641, EC 2.2.1.1). Catalysed by transketolase: tkt, QNM34_06405, QNM34_06410.
(12) D-Ribose 5-phosphate <=> D-Ribulose 5-phosphate (R01056, EC 5.3.1.6). Catalysed by ribose 5-phosphate isomerase A: rpiA (QNM34_17990).
(13) From the product of step 11: D-Xylulose 5-phosphate => D-Ribulose 5-phosphate. D-Ribulose 5-phosphate <=> D-Xylulose 5-phosphate (R01529, EC 5.1.3.1). Catalysed by ribulose-phosphate 3-epimerase: rpe (QNM34_01250).
(14) D-Ribulose 5-phosphate => D-Ribulose 1,5-bisphosphate. ATP + D-Ribulose 5-phosphate <=> ADP + D-Ribulose 1,5-bisphosphate (R01523, EC 2.7.1.19). Catalysed by phosphoribulokinase: QNM34_01360.

[Further reactions]
  Oxaloacetate => Phosphoenolpyruvate. ATP + Oxaloacetate <=> ADP + Phosphoenolpyruvate + CO2 (R00341, EC 4.1.1.49). Catalysed by phosphoenolpyruvate carboxykinase (ATP): pckA (QNM34_01175).
  (S)-Malate <=> Pyruvate + CO2. (S)-Malate + NADP+ <=> Pyruvate + CO2 + NADPH + H+ (R00216, EC 1.1.1.40). Catalysed by malate dehydrogenase (oxaloacetate-decarboxylating)(NADP+): maeB (QNM34_05535).

[Modules complete in this genome]
  CAM (Crassulacean acid metabolism), dark (M00168)
